Disease: alveolar rhabdomyosarcoma
Species: Mus musculus
Database: Rat Genome Database disease ontology annotations
Description: A form of RHABDOMYOSARCOMA occurring mainly in adolescents and young adults, affecting muscles of the extremities, trunk, orbital region, etc. It is extremely malignant, metastasizing widely at an early stage. Few cures have been achieved and the prognosis is poor. 'Alveolar' refers to its microscopic appearance simulating the cells of the respiratory alveolus. (Holland et al., Cancer Medicine, 3d ed, p2188)
Identifier: DOID:4051
Synonyms: alveolar childhood rhabdomyosarcoma; alveolar rhabdomyosarcomas; FOXO1-RELATED CONDITION; pediatric alveolar rhabdomyosarcoma; rhabdomyosarcoma 2; RMS2
Parent terms: is a rhabdomyosarcoma
Evidence codes: ISO sequence orthology

Genes annotated directly (13):
- Arid1a (AT-rich interaction domain 1A): ISO from ClinVar PMID:24436047
- Bcor (BCL6 interacting corepressor): ISO from ClinVar PMID:26138366
- Cdkn2a (cyclin dependent kinase inhibitor 2A): ISO from ClinVar PMID:10491434
- Ctcf (CCCTC-binding factor): ISO from ClinVar PMID:24130125
- Fbxw7 (F-box and WD-40 domain protein 7): ISO from ClinVar PMID:24436047
- Foxo1 (forkhead box O1): ISO from CTD; ISO from ClinVar; ISO from OMIM
- Nras (Nras proto-oncogene, GTPase): ISO from ClinVar PMID:10821536
- Pax3 (paired box 3): ISO from CTD; ISO from OMIM; ISO PMID:15313887; 1 more
- Pax7 (paired box 7): ISO from CTD; ISO from OMIM; ISO from ClinVar PMID:25741868
- Pik3ca (phosphatidylinositol-4,5-bisphosphate 3-kinase catalytic subunit alpha): ISO from ClinVar PMID:15647370
- Smarca4 (SWI/SNF related, matrix associated, actin dependent regulator of chromatin, subfamily a, member 4): ISO from ClinVar PMID:21163964
- Trp73 (transformation related protein 73): ISO from CTD PMID:21245298
- Wwtr1 (WW domain containing transcription regulator 1): ISO from CTD PMID:31494105
